A KEGG organism pathway
Organism: Deinococcus proteolyticus (Prokaryotes > Bacteria > Deinococcota > Deinococcus)
Derived from the reference map by orthology, which does not show that the pathway is active here.

Reactions:
- L-Selenocystathionine => Selenohomocysteine. L-Selenocystathionine + H2O <=> Selenohomocysteine + Ammonia + Pyruvate (R04941, EC 4.4.1.13). Catalysed by cysteine-S-conjugate beta-lyase: Deipr_0914.
- Selenohomocysteine => L-Selenomethionine. Selenohomocysteine + 5-Methyltetrahydropteroyltri-L-glutamate <=> L-Selenomethionine + Tetrahydropteroyltri-L-glutamate (R09365, EC 2.1.1.13). Catalysed by 5-methyltetrahydrofolate--homocysteine methyltransferase: Deipr_2277.
- L-Selenomethionine => Selenomethionyl-tRNA(Met). ATP + L-Selenomethionine + tRNA(Met) <=> AMP + Diphosphate + Selenomethionyl-tRNA(Met) (R04773, EC 6.1.1.10). Catalysed by methionyl-tRNA synthetase: Deipr_1238.
- Selenite => Hydrogen selenide. Hydrogen selenide + 3 NADP+ + 3 H2O <=> Selenite + 3 NADPH + 5 H+ (R03596, EC 1.8.1.9). Catalysed by thioredoxin reductase (NADPH): Deipr_0873.
- Methylselenic acid => Methaneselenol. 2 NADPH + 2 H+ + Methylselenic acid <=> 2 NADP+ + 2 H2O + Methaneselenol (R09372, EC 1.8.1.9). Catalysed by thioredoxin reductase (NADPH): Deipr_0873.

Name of this pathway: Selenocompound metabolism - Deinococcus proteolyticus
KEGG pathway dpt00450
Class: Metabolism > Metabolism of other amino acids
